One subsystem of EMBL GEMs Pseudomonas zeshuii KACC 15471, a genome-scale metabolic model of Pseudomonas zeshuii KACC 15471: 64 reactions and 77 genes.
The model file names no subsystems; reactions are grouped by the subsystem or pathway that their identifiers have in BiGG, VMH, KEGG or MetaCyc, so a group may be only a fragment of its pathway.

reaction | equation | compartment | EC | gene rule | PMID
2 Phosphoglycolate transport inout via proton symport | H+ [extracellular space] + 2-Phosphoglycolate [extracellular space] <-> 2-Phosphoglycolate [cytosol] + H+ [cytosol] | several | - | - | -
Adenosine transport in via proton symport | Adenosine [extracellular space] + H+ [extracellular space] -> Adenosine [cytosol] + H+ [cytosol] | several | - | WP_010796838.1 | -
L-arabinose transport via ABC system | ATP [cytosol] + H2O [cytosol] + L-Arabinose [extracellular space] -> ADP [cytosol] + L-Arabinose [cytosol] + H+ [cytosol] + Phosphate [cytosol] | several | 3.6.3.17 | WP_010794805.1 and WP_010794807.1 and WP_073450838.1 | -
L-arabinose transport via proton symport | L-Arabinose [extracellular space] + H+ [extracellular space] <-> L-Arabinose [cytosol] + H+ [cytosol] | several | - | WP_010795907.1 or WP_037030646.1 | -
L aspartate reversible transport via proton symport | L-Aspartate [extracellular space] + H+ [extracellular space] <-> L-Aspartate [cytosol] + H+ [cytosol] | several | - | WP_010795746.1 | -
Calcium transport inout via proton antiporter | Calcium [cytosol] + H+ [extracellular space] <-> H+ [cytosol] + Calcium [extracellular space] | several | - | WP_010795504.1 | -
Cadminum transport out via antiport | Cadmium [cytosol] + H+ [extracellular space] + Potassium [extracellular space] -> H+ [cytosol] + Potassium [cytosol] + Cadmium [extracellular space] | several | - | WP_073450591.1 | -
Citrate transport in via Ni complex | Citrate [extracellular space] + H+ [extracellular space] + Nickel [extracellular space] -> Citrate [cytosol] + H+ [cytosol] + Nickel [cytosol] | several | - | - | -
Cytosine transport in via proton symport | Cytosine [extracellular space] + H+ [extracellular space] -> Cytosine [cytosol] + H+ [cytosol] | several | - | WP_010794761.1 | -
Copper export via ATPase | ATP [cytosol] + Cu2+ [cytosol] + H2O [cytosol] -> ADP [cytosol] + H+ [cytosol] + Phosphate [cytosol] + Cu2+ [extracellular space] | several | 3.6.3.4 | WP_003131987.1 or WP_037030469.1 or WP_073450599.1 | -
Cytidine transport in via proton symport | Cytidine [extracellular space] + H+ [extracellular space] -> Cytidine [cytosol] + H+ [cytosol] | several | - | WP_010796838.1 | -
D-alanine transport via proton symport | D-Alanine [extracellular space] + H+ [extracellular space] <-> D-Alanine [cytosol] + H+ [cytosol] | several | - | WP_010795884.1 or WP_010796299.1 | -
D-serine transport via proton symport | H+ [extracellular space] + D-Serine [extracellular space] <-> H+ [cytosol] + D-Serine [cytosol] | several | - | WP_010795884.1 | -
Ethanolamine transport inout via proton symport | Ethanolamine [extracellular space] + H+ [extracellular space] -> Ethanolamine [cytosol] + H+ [cytosol] | several | - | WP_010797756.1 | -
Ferric iron uptake, plasma membrane | Fe3+ [extracellular space] -> Fe3+ [cytosol] | several | - | WP_073450081.1 | -
Formate transport in via proton symport | Formate [extracellular space] + H+ [extracellular space] -> Formate [cytosol] + H+ [cytosol] | several | - | WP_010794970.1 | -
D-fructose transport via PEP:Pyr PTS | Phosphoenolpyruvate [cytosol] + D-Fructose [extracellular space] -> D-Fructose 1-phosphate [cytosol] + Pyruvate [cytosol] | several | - | WP_010797282.1 or (WP_010797215.1 and WP_010797217.1) | -
D-galactose transport via ABC system | ATP [cytosol] + H2O [cytosol] + D-Galactose [extracellular space] -> ADP [cytosol] + D-Galactose [cytosol] + H+ [cytosol] + Phosphate [cytosol] | several | 3.6.3.17 | WP_010795631.1 and WP_010796609.1 and WP_073449886.1 | -
D-galactonate transport via proton symport, reversible | D-Galactonate [extracellular space] + H+ [extracellular space] <-> D-Galactonate [cytosol] + H+ [cytosol] | several | - | WP_010796248.1 | -
Galactarate transport in via proton symport | H+ [extracellular space] + D Galactarate [extracellular space] -> H+ [cytosol] + D Galactarate [cytosol] | several | - | WP_010798738.1 | -
D galactose transport in via proton symport | D-Galactose [extracellular space] + H+ [extracellular space] -> D-Galactose [cytosol] + H+ [cytosol] | several | - | WP_010796249.1 or WP_010797835.1 or WP_037030646.1 | -
D-galacturonate transport via proton symport, reversible | D-Galacturonate [extracellular space] + H+ [extracellular space] <-> D-Galacturonate [cytosol] + H+ [cytosol] | several | - | WP_010798287.1 or WP_037030074.1 | -
D-gluconate transport via proton symport, reversible | D-Gluconate [extracellular space] + H+ [extracellular space] <-> D-Gluconate [cytosol] + H+ [cytosol] | several | - | WP_010799089.1 | -
D-glucuronate transport via proton symport, reversible | D-Glucuronate [extracellular space] + H+ [extracellular space] <-> D-Glucuronate [cytosol] + H+ [cytosol] | several | - | WP_010798287.1 or WP_037030074.1 | -
L glutamate transport via proton symport  reversible | L-Glutamate [extracellular space] + H+ [extracellular space] <-> L-Glutamate [cytosol] + H+ [cytosol] | several | - | WP_010795746.1 | -
Glycine transport via ABC system | ATP [cytosol] + H2O [cytosol] + Glycine [periplasm] -> ADP [cytosol] + Glycine [cytosol] + H+ [cytosol] + Phosphate [cytosol] | several | - | WP_010795352.1 and WP_010795353.1 and WP_010795354.1 and WP_010795355.1 | -
Glycine betaine transport via ABC system | ATP [cytosol] + H2O [cytosol] + Glycine betaine [extracellular space] -> ADP [cytosol] + Glycine betaine [cytosol] + H+ [cytosol] + Phosphate [cytosol] | several | - | WP_010795156.1 and WP_010795157.1 and WP_026004140.1 | -
Glycine betaine transport via proton symport, reversible | Glycine betaine [extracellular space] + H+ [extracellular space] <-> Glycine betaine [cytosol] + H+ [cytosol] | several | - | - | -
Glycerol-3-phosphate : phosphate antiporter | Phosphate [cytosol] + Glycerol 3-phosphate [extracellular space] -> Glycerol 3-phosphate [cytosol] + Phosphate [extracellular space] | several | - | WP_073450036.1 | -
Hexadecanoate transport via proton symport | H+ [extracellular space] + Hexadecanoate (n-C16:0) [extracellular space] -> H+ [cytosol] + Hexadecanoate (n-C16:0) [cytosol] | several | - | WP_010794728.1 | -
Hexadecanoate transport via proton symport | H+ [periplasm] + Hexadecanoate (n-C16:0) [periplasm] -> H+ [cytosol] + Hexadecanoate (n-C16:0) [cytosol] | several | - | WP_010794728.1 or WP_019367274.1 | -
Hexanesulfonate transport via ABC system | ATP [cytosol] + H2O [cytosol] + Hexanesulfonate [extracellular space] -> ADP [cytosol] + H+ [cytosol] + Phosphate [cytosol] + Hexanesulfonate [cytosol] | several | - | - | -
L-histidine transport via ABC system | ATP [cytosol] + H2O [cytosol] + L-Histidine [extracellular space] -> ADP [cytosol] + H+ [cytosol] + L-Histidine [cytosol] + Phosphate [cytosol] | several | 3.6.3.21 | WP_010795007.1 and WP_010795008.1 and WP_010795009.1 and WP_010795011.1 | -
L histidine reversible transport via proton symport | H+ [extracellular space] + L-Histidine [extracellular space] <-> H+ [cytosol] + L-Histidine [cytosol] | several | - | WP_010794982.1 | -
Ydroxyphenylacetate transport in via proton symporter | H+ [extracellular space] + 4-Hydroxyphenylacetate [extracellular space] <-> H+ [cytosol] + 4-Hydroxyphenylacetate [cytosol] | several | - | WP_010799024.1 | -
L isoleucine reversible transport via proton symport | H+ [extracellular space] + L-Isoleucine [extracellular space] <-> H+ [cytosol] + L-Isoleucine [cytosol] | several | - | WP_073450676.1 | -
Inositol transport in via proton symport | H+ [extracellular space] + Myo-Inositol [extracellular space] <-> H+ [cytosol] + Myo-Inositol [cytosol] | several | - | WP_010796619.1 | -
Potassium ABC transporter | ATP [cytosol] + H2O [cytosol] + Potassium [extracellular space] -> ADP [cytosol] + H+ [cytosol] + Potassium [cytosol] + Phosphate [cytosol] | several | 3.6.3.12 | WP_010795809.1 and WP_010795810.1 and WP_073450412.1 | -
Potassium transport via uniport (facilitated diffusion) | Potassium [extracellular space] -> Potassium [cytosol] | several | - | WP_010794815.1 | -
L leucine reversible transport via proton symport | H+ [extracellular space] + L-Leucine [extracellular space] <-> H+ [cytosol] + L-Leucine [cytosol] | several | - | WP_073450676.1 | -
L-leucine transport in via sodium symport | L-Leucine [periplasm] + Sodium [periplasm] <-> L-Leucine [cytosol] + Sodium [cytosol] | several | - | WP_073450676.1 | -
L lysine transport out via proton antiport reversible | L-Lysine [cytosol] + H+ [extracellular space] -> H+ [cytosol] + L-Lysine [extracellular space] | several | - | WP_010795789.1 | -
L-methionine transport via ABC system | ATP [cytosol] + H2O [cytosol] + L-Methionine [extracellular space] -> ADP [cytosol] + H+ [cytosol] + L-Methionine [cytosol] + Phosphate [cytosol] | several | - | (WP_010796574.1 and WP_010796575.1 and WP_010796577.1) or (WP_010796574.1 and WP_010796577.1 and WP_010798346.1) | -
Magnesium transport in/out via permease (no H+) | Magnesium [extracellular space] -> Magnesium [cytosol] | several | - | WP_010797795.1 or WP_010797859.1 or WP_073449928.1 | -
Manganese transport in via proton symport | H+ [extracellular space] + Mn2+ [extracellular space] -> H+ [cytosol] + Mn2+ [cytosol] | several | - | WP_010798241.1 or WP_010798816.1 | -
Sodium proton antiporter (H:NA is 2) | Sodium [cytosol] + 2 H+ [extracellular space] -> 2 H+ [cytosol] + Sodium [extracellular space] | several | - | WP_010795877.1 or WP_010796496.1 | -
Nitrate transport in via proton symport | H+ [extracellular space] + Nitrate [extracellular space] -> H+ [cytosol] + Nitrate [cytosol] | several | - | WP_010794989.1 | -
Octadecanoate transport via proton symport | H+ [extracellular space] + Octadecanoate (n-C18:0) [extracellular space] -> H+ [cytosol] + Octadecanoate (n-C18:0) [cytosol] | several | - | WP_010794728.1 | -
Octadecanoate transport via proton symport | H+ [periplasm] + Octadecanoate (n-C18:0) [periplasm] -> H+ [cytosol] + Octadecanoate (n-C18:0) [cytosol] | several | - | WP_083397850.1 | -
Octadecenoate transport via proton symport | H+ [periplasm] + Octadecenoate (n-C18:1) [periplasm] -> H+ [cytosol] + Octadecenoate (n-C18:1) [cytosol] | several | - | WP_083397850.1 | -
Phosphate transport via ABC system | ATP [cytosol] + H2O [cytosol] + Phosphate [extracellular space] -> ADP [cytosol] + H+ [cytosol] + 2 Phosphate [cytosol] | several | 3.6.3.27 | WP_010795785.1 and WP_010795786.1 and WP_010795787.1 and WP_010795788.1 | -
Phosphate transport in/out via three Na+ symporter | 3 Sodium [extracellular space] + Phosphate [extracellular space] -> 3 Sodium [cytosol] + Phosphate [cytosol] | several | - | WP_010796573.1 | -
L-proline transport via ABC system | ATP [cytosol] + H2O [cytosol] + L-Proline [extracellular space] -> ADP [cytosol] + H+ [cytosol] + Phosphate [cytosol] + L-Proline [cytosol] | several | - | WP_010795156.1 and WP_010795157.1 and WP_026004140.1 | -
SKMt2 | H+ [extracellular space] + Shikimate [extracellular space] <-> H+ [cytosol] + Shikimate [cytosol] | several | - | WP_010797587.1 | -
Sulfate transport in via proton symport | H+ [extracellular space] + Sulfate [extracellular space] -> H+ [cytosol] + Sulfate [cytosol] | several | - | WP_037030775.1 | -
Sulfur diffusion | Sulfur [extracellular space] <-> Sulfur [cytosol] | several | - | none (spontaneous) | -
Tartrate/succinate antiporter | Succinate [cytosol] + L-tartrate [extracellular space] <-> L-tartrate [cytosol] + Succinate [extracellular space] | several | - | - | -
Thymidine transport in via proton symport | H+ [extracellular space] + Thymidine [extracellular space] -> H+ [cytosol] + Thymidine [cytosol] | several | - | WP_010796838.1 | -
Tetradecanoate transport via proton symport | H+ [extracellular space] + Tetradecanoate (n-C14:0) [extracellular space] -> H+ [cytosol] + Tetradecanoate (n-C14:0) [cytosol] | several | - | WP_010794728.1 | -
Uracil transport in via proton symport | H+ [extracellular space] + Uracil [extracellular space] -> H+ [cytosol] + Uracil [cytosol] | several | - | WP_033352032.1 | -
L valine reversible transport via proton symport | H+ [extracellular space] + L-Valine [extracellular space] <-> H+ [cytosol] + L-Valine [cytosol] | several | - | WP_073450676.1 | -
Xanthine transport in via proton symport | H+ [extracellular space] + Xanthine [extracellular space] -> H+ [cytosol] + Xanthine [cytosol] | several | - | WP_010795568.1 | -
D-xylose transport in via proton symport | H+ [extracellular space] + D-Xylose [extracellular space] -> H+ [cytosol] + D-Xylose [cytosol] | several | - | WP_010797358.1 or WP_037030646.1 | -
Zinc transport out via antiport | Zinc [cytosol] + H+ [extracellular space] + Potassium [extracellular space] -> H+ [cytosol] + Potassium [cytosol] + Zinc [extracellular space] | several | - | WP_073450591.1 | -

Subsystem: Transport